Pathway: Carotenoid biosynthesis - Azospira inquinata
KEGG pathway aiq00906
Organism: Azospira inquinata (Prokaryotes > Bacteria > Betaproteobacteria > Azospira)
The steps and any description are KEGG's general ones. This genome's genes are matched to them by orthology.
Only part of this genome's gene assignments is listed here.
Class: Metabolism > Metabolism of terpenoids and polyketides

Reactions
- Geranylgeranyl diphosphate => Prephytoene diphosphate. 2 Geranylgeranyl diphosphate <=> Diphosphate + Prephytoene diphosphate (R02065, EC 2.5.1.32). Catalysed by 15-cis-phytoene synthase: hpnD (Azoinq_12680).
- Prephytoene diphosphate => 15-cis-Phytoene. Prephytoene diphosphate <=> Diphosphate + 15-cis-Phytoene (R04218, EC 2.5.1.32). Catalysed by 15-cis-phytoene synthase: hpnD.
- Prephytoene diphosphate => 15-cis-Phytoene. Prephytoene diphosphate <=> all-trans-Phytoene + Diphosphate (R07270, EC 2.5.1.32). Catalysed by 15-cis-phytoene synthase: hpnD.
